S-adenosylmethioninamine biosynthesis in Oryza meridionalis

Class: Amine and polyamine biosynthesis. Proteins placed by automatic annotation (unreviewed entries).

Sub-pathway: S-adenosylmethioninamine from S-adenosyl-L-methionine
Step 1 of 1: adenosylmethionine decarboxylase (EC 4.1.1.50). Genes: OMERI02G07420 (A0A0E0CGV8), OMERI02G23380 (A0A0E0CNA7), OMERI05G02740 (A0A0E0DLS4)
  S-adenosyl-L-methionine + H(+) = S-adenosyl 3-(methylsulfanyl)propylamine + CO2 [RHEA:15981]
